# evm_27.TU.AmTr_v1.0_scaffold00069.147 targets

Organism: Amborella trichopoda
Source: PlantRegMap
Method: promoter scan with the factor's binding motif, no further support

Genes with the motif in their promoter (538):
evm_27.TU.AmTr_v1.0_scaffold00001.171, evm_27.TU.AmTr_v1.0_scaffold00001.176, evm_27.TU.AmTr_v1.0_scaffold00001.244, evm_27.TU.AmTr_v1.0_scaffold00001.273, evm_27.TU.AmTr_v1.0_scaffold00001.295, evm_27.TU.AmTr_v1.0_scaffold00001.297, evm_27.TU.AmTr_v1.0_scaffold00001.376, evm_27.TU.AmTr_v1.0_scaffold00001.388, evm_27.TU.AmTr_v1.0_scaffold00001.405, evm_27.TU.AmTr_v1.0_scaffold00001.409, evm_27.TU.AmTr_v1.0_scaffold00001.452, evm_27.TU.AmTr_v1.0_scaffold00001.470, evm_27.TU.AmTr_v1.0_scaffold00001.587, evm_27.TU.AmTr_v1.0_scaffold00001.591, evm_27.TU.AmTr_v1.0_scaffold00001.7, evm_27.TU.AmTr_v1.0_scaffold00001.94, evm_27.TU.AmTr_v1.0_scaffold00002.105, evm_27.TU.AmTr_v1.0_scaffold00002.110, evm_27.TU.AmTr_v1.0_scaffold00002.115, evm_27.TU.AmTr_v1.0_scaffold00002.302, evm_27.TU.AmTr_v1.0_scaffold00002.319, evm_27.TU.AmTr_v1.0_scaffold00002.38, evm_27.TU.AmTr_v1.0_scaffold00002.42, evm_27.TU.AmTr_v1.0_scaffold00002.437, evm_27.TU.AmTr_v1.0_scaffold00002.450,
evm_27.TU.AmTr_v1.0_scaffold00002.573, evm_27.TU.AmTr_v1.0_scaffold00002.588, evm_27.TU.AmTr_v1.0_scaffold00002.628, evm_27.TU.AmTr_v1.0_scaffold00002.630, evm_27.TU.AmTr_v1.0_scaffold00003.101, evm_27.TU.AmTr_v1.0_scaffold00003.128, evm_27.TU.AmTr_v1.0_scaffold00003.272, evm_27.TU.AmTr_v1.0_scaffold00003.359, evm_27.TU.AmTr_v1.0_scaffold00003.444, evm_27.TU.AmTr_v1.0_scaffold00003.51, evm_27.TU.AmTr_v1.0_scaffold00003.76, evm_27.TU.AmTr_v1.0_scaffold00003.83, evm_27.TU.AmTr_v1.0_scaffold00004.12, evm_27.TU.AmTr_v1.0_scaffold00004.170, evm_27.TU.AmTr_v1.0_scaffold00004.213, evm_27.TU.AmTr_v1.0_scaffold00004.294, evm_27.TU.AmTr_v1.0_scaffold00005.112, evm_27.TU.AmTr_v1.0_scaffold00005.160, evm_27.TU.AmTr_v1.0_scaffold00005.17, evm_27.TU.AmTr_v1.0_scaffold00005.173, evm_27.TU.AmTr_v1.0_scaffold00005.234, evm_27.TU.AmTr_v1.0_scaffold00005.250, evm_27.TU.AmTr_v1.0_scaffold00005.3, evm_27.TU.AmTr_v1.0_scaffold00006.269, evm_27.TU.AmTr_v1.0_scaffold00006.324,
evm_27.TU.AmTr_v1.0_scaffold00006.53, evm_27.TU.AmTr_v1.0_scaffold00006.88, evm_27.TU.AmTr_v1.0_scaffold00007.185, evm_27.TU.AmTr_v1.0_scaffold00007.188, evm_27.TU.AmTr_v1.0_scaffold00007.196, evm_27.TU.AmTr_v1.0_scaffold00007.209, evm_27.TU.AmTr_v1.0_scaffold00007.291, evm_27.TU.AmTr_v1.0_scaffold00007.339, evm_27.TU.AmTr_v1.0_scaffold00007.44, evm_27.TU.AmTr_v1.0_scaffold00008.131, evm_27.TU.AmTr_v1.0_scaffold00008.174, evm_27.TU.AmTr_v1.0_scaffold00008.208, evm_27.TU.AmTr_v1.0_scaffold00008.228, evm_27.TU.AmTr_v1.0_scaffold00009.202, evm_27.TU.AmTr_v1.0_scaffold00009.240, evm_27.TU.AmTr_v1.0_scaffold00009.31, evm_27.TU.AmTr_v1.0_scaffold00009.366, evm_27.TU.AmTr_v1.0_scaffold00009.372, evm_27.TU.AmTr_v1.0_scaffold00009.417, evm_27.TU.AmTr_v1.0_scaffold00009.427, evm_27.TU.AmTr_v1.0_scaffold00009.96, evm_27.TU.AmTr_v1.0_scaffold00010.160, evm_27.TU.AmTr_v1.0_scaffold00010.175, evm_27.TU.AmTr_v1.0_scaffold00010.186, evm_27.TU.AmTr_v1.0_scaffold00010.19,
evm_27.TU.AmTr_v1.0_scaffold00010.194, evm_27.TU.AmTr_v1.0_scaffold00010.195, evm_27.TU.AmTr_v1.0_scaffold00010.207, evm_27.TU.AmTr_v1.0_scaffold00010.255, evm_27.TU.AmTr_v1.0_scaffold00010.259, evm_27.TU.AmTr_v1.0_scaffold00010.324, evm_27.TU.AmTr_v1.0_scaffold00010.363, evm_27.TU.AmTr_v1.0_scaffold00010.389, evm_27.TU.AmTr_v1.0_scaffold00010.42, evm_27.TU.AmTr_v1.0_scaffold00010.453, evm_27.TU.AmTr_v1.0_scaffold00010.53, evm_27.TU.AmTr_v1.0_scaffold00010.54, evm_27.TU.AmTr_v1.0_scaffold00010.98, evm_27.TU.AmTr_v1.0_scaffold00011.113, evm_27.TU.AmTr_v1.0_scaffold00011.201, evm_27.TU.AmTr_v1.0_scaffold00012.13, evm_27.TU.AmTr_v1.0_scaffold00012.157, evm_27.TU.AmTr_v1.0_scaffold00012.19, evm_27.TU.AmTr_v1.0_scaffold00012.227, evm_27.TU.AmTr_v1.0_scaffold00012.309, evm_27.TU.AmTr_v1.0_scaffold00013.118, evm_27.TU.AmTr_v1.0_scaffold00013.165, evm_27.TU.AmTr_v1.0_scaffold00013.178, evm_27.TU.AmTr_v1.0_scaffold00013.192, evm_27.TU.AmTr_v1.0_scaffold00013.211,
evm_27.TU.AmTr_v1.0_scaffold00013.216, evm_27.TU.AmTr_v1.0_scaffold00013.235, evm_27.TU.AmTr_v1.0_scaffold00013.251, evm_27.TU.AmTr_v1.0_scaffold00013.261, evm_27.TU.AmTr_v1.0_scaffold00013.272, evm_27.TU.AmTr_v1.0_scaffold00014.135, evm_27.TU.AmTr_v1.0_scaffold00014.147, evm_27.TU.AmTr_v1.0_scaffold00014.48, evm_27.TU.AmTr_v1.0_scaffold00014.53, evm_27.TU.AmTr_v1.0_scaffold00015.71, evm_27.TU.AmTr_v1.0_scaffold00015.72, evm_27.TU.AmTr_v1.0_scaffold00016.203, evm_27.TU.AmTr_v1.0_scaffold00016.237, evm_27.TU.AmTr_v1.0_scaffold00016.266, evm_27.TU.AmTr_v1.0_scaffold00016.291, evm_27.TU.AmTr_v1.0_scaffold00016.292, evm_27.TU.AmTr_v1.0_scaffold00016.295, evm_27.TU.AmTr_v1.0_scaffold00016.303, evm_27.TU.AmTr_v1.0_scaffold00016.318, evm_27.TU.AmTr_v1.0_scaffold00016.52, evm_27.TU.AmTr_v1.0_scaffold00017.1, evm_27.TU.AmTr_v1.0_scaffold00017.103, evm_27.TU.AmTr_v1.0_scaffold00017.114, evm_27.TU.AmTr_v1.0_scaffold00017.121, evm_27.TU.AmTr_v1.0_scaffold00017.140,
evm_27.TU.AmTr_v1.0_scaffold00017.144, evm_27.TU.AmTr_v1.0_scaffold00017.145, evm_27.TU.AmTr_v1.0_scaffold00017.283, evm_27.TU.AmTr_v1.0_scaffold00017.285, evm_27.TU.AmTr_v1.0_scaffold00018.137, evm_27.TU.AmTr_v1.0_scaffold00018.89, evm_27.TU.AmTr_v1.0_scaffold00019.172, evm_27.TU.AmTr_v1.0_scaffold00019.176, evm_27.TU.AmTr_v1.0_scaffold00019.210, evm_27.TU.AmTr_v1.0_scaffold00019.241, evm_27.TU.AmTr_v1.0_scaffold00019.284, evm_27.TU.AmTr_v1.0_scaffold00019.314, evm_27.TU.AmTr_v1.0_scaffold00019.339, evm_27.TU.AmTr_v1.0_scaffold00019.368, evm_27.TU.AmTr_v1.0_scaffold00020.102, evm_27.TU.AmTr_v1.0_scaffold00020.113, evm_27.TU.AmTr_v1.0_scaffold00020.116, evm_27.TU.AmTr_v1.0_scaffold00020.75, evm_27.TU.AmTr_v1.0_scaffold00020.92, evm_27.TU.AmTr_v1.0_scaffold00021.108, evm_27.TU.AmTr_v1.0_scaffold00021.134, evm_27.TU.AmTr_v1.0_scaffold00021.175, evm_27.TU.AmTr_v1.0_scaffold00021.182, evm_27.TU.AmTr_v1.0_scaffold00021.218, evm_27.TU.AmTr_v1.0_scaffold00021.26,
evm_27.TU.AmTr_v1.0_scaffold00021.261, evm_27.TU.AmTr_v1.0_scaffold00021.297, evm_27.TU.AmTr_v1.0_scaffold00022.131, evm_27.TU.AmTr_v1.0_scaffold00022.142, evm_27.TU.AmTr_v1.0_scaffold00022.149, evm_27.TU.AmTr_v1.0_scaffold00022.18, evm_27.TU.AmTr_v1.0_scaffold00022.21, evm_27.TU.AmTr_v1.0_scaffold00022.351, evm_27.TU.AmTr_v1.0_scaffold00023.164, evm_27.TU.AmTr_v1.0_scaffold00023.187, evm_27.TU.AmTr_v1.0_scaffold00023.198, evm_27.TU.AmTr_v1.0_scaffold00023.203, evm_27.TU.AmTr_v1.0_scaffold00023.204, evm_27.TU.AmTr_v1.0_scaffold00023.43, evm_27.TU.AmTr_v1.0_scaffold00023.53, evm_27.TU.AmTr_v1.0_scaffold00023.98, evm_27.TU.AmTr_v1.0_scaffold00024.200, evm_27.TU.AmTr_v1.0_scaffold00024.294, evm_27.TU.AmTr_v1.0_scaffold00024.297, evm_27.TU.AmTr_v1.0_scaffold00024.3, evm_27.TU.AmTr_v1.0_scaffold00024.356, evm_27.TU.AmTr_v1.0_scaffold00025.116, evm_27.TU.AmTr_v1.0_scaffold00025.135, evm_27.TU.AmTr_v1.0_scaffold00025.276, evm_27.TU.AmTr_v1.0_scaffold00025.341,
evm_27.TU.AmTr_v1.0_scaffold00025.402, evm_27.TU.AmTr_v1.0_scaffold00025.55, evm_27.TU.AmTr_v1.0_scaffold00025.8, evm_27.TU.AmTr_v1.0_scaffold00026.3, evm_27.TU.AmTr_v1.0_scaffold00026.66, evm_27.TU.AmTr_v1.0_scaffold00027.157, evm_27.TU.AmTr_v1.0_scaffold00027.35, evm_27.TU.AmTr_v1.0_scaffold00027.90, evm_27.TU.AmTr_v1.0_scaffold00028.118, evm_27.TU.AmTr_v1.0_scaffold00028.135, evm_27.TU.AmTr_v1.0_scaffold00028.138, evm_27.TU.AmTr_v1.0_scaffold00028.39, evm_27.TU.AmTr_v1.0_scaffold00028.85, evm_27.TU.AmTr_v1.0_scaffold00029.188, evm_27.TU.AmTr_v1.0_scaffold00029.193, evm_27.TU.AmTr_v1.0_scaffold00029.195, evm_27.TU.AmTr_v1.0_scaffold00029.196, evm_27.TU.AmTr_v1.0_scaffold00029.198, evm_27.TU.AmTr_v1.0_scaffold00029.203, evm_27.TU.AmTr_v1.0_scaffold00029.328, evm_27.TU.AmTr_v1.0_scaffold00029.334, evm_27.TU.AmTr_v1.0_scaffold00029.361, evm_27.TU.AmTr_v1.0_scaffold00029.364, evm_27.TU.AmTr_v1.0_scaffold00029.64, evm_27.TU.AmTr_v1.0_scaffold00030.73,
evm_27.TU.AmTr_v1.0_scaffold00031.18, evm_27.TU.AmTr_v1.0_scaffold00032.157, evm_27.TU.AmTr_v1.0_scaffold00032.256, evm_27.TU.AmTr_v1.0_scaffold00032.29, evm_27.TU.AmTr_v1.0_scaffold00032.97, evm_27.TU.AmTr_v1.0_scaffold00033.114, evm_27.TU.AmTr_v1.0_scaffold00033.19, evm_27.TU.AmTr_v1.0_scaffold00033.237, evm_27.TU.AmTr_v1.0_scaffold00034.28, evm_27.TU.AmTr_v1.0_scaffold00034.56, evm_27.TU.AmTr_v1.0_scaffold00034.75, evm_27.TU.AmTr_v1.0_scaffold00036.101, evm_27.TU.AmTr_v1.0_scaffold00036.121, evm_27.TU.AmTr_v1.0_scaffold00036.13, evm_27.TU.AmTr_v1.0_scaffold00036.153, evm_27.TU.AmTr_v1.0_scaffold00036.191, evm_27.TU.AmTr_v1.0_scaffold00037.129, evm_27.TU.AmTr_v1.0_scaffold00037.140, evm_27.TU.AmTr_v1.0_scaffold00037.91, evm_27.TU.AmTr_v1.0_scaffold00038.125, evm_27.TU.AmTr_v1.0_scaffold00038.167, evm_27.TU.AmTr_v1.0_scaffold00038.240, evm_27.TU.AmTr_v1.0_scaffold00039.185, evm_27.TU.AmTr_v1.0_scaffold00039.7, evm_27.TU.AmTr_v1.0_scaffold00040.107,
evm_27.TU.AmTr_v1.0_scaffold00040.115, evm_27.TU.AmTr_v1.0_scaffold00040.148, evm_27.TU.AmTr_v1.0_scaffold00040.169, evm_27.TU.AmTr_v1.0_scaffold00040.184, evm_27.TU.AmTr_v1.0_scaffold00040.186, evm_27.TU.AmTr_v1.0_scaffold00041.178, evm_27.TU.AmTr_v1.0_scaffold00041.206, evm_27.TU.AmTr_v1.0_scaffold00041.292, evm_27.TU.AmTr_v1.0_scaffold00041.6, evm_27.TU.AmTr_v1.0_scaffold00043.23, evm_27.TU.AmTr_v1.0_scaffold00044.208, evm_27.TU.AmTr_v1.0_scaffold00044.27, evm_27.TU.AmTr_v1.0_scaffold00044.29, evm_27.TU.AmTr_v1.0_scaffold00044.94, evm_27.TU.AmTr_v1.0_scaffold00045.127, evm_27.TU.AmTr_v1.0_scaffold00045.162, evm_27.TU.AmTr_v1.0_scaffold00045.213, evm_27.TU.AmTr_v1.0_scaffold00045.217, evm_27.TU.AmTr_v1.0_scaffold00045.22, evm_27.TU.AmTr_v1.0_scaffold00045.237, evm_27.TU.AmTr_v1.0_scaffold00045.249, evm_27.TU.AmTr_v1.0_scaffold00045.338, evm_27.TU.AmTr_v1.0_scaffold00046.104, evm_27.TU.AmTr_v1.0_scaffold00046.22, evm_27.TU.AmTr_v1.0_scaffold00046.56,
evm_27.TU.AmTr_v1.0_scaffold00046.68, evm_27.TU.AmTr_v1.0_scaffold00046.7, evm_27.TU.AmTr_v1.0_scaffold00046.81, evm_27.TU.AmTr_v1.0_scaffold00046.99, evm_27.TU.AmTr_v1.0_scaffold00047.105, evm_27.TU.AmTr_v1.0_scaffold00047.183, evm_27.TU.AmTr_v1.0_scaffold00047.6, evm_27.TU.AmTr_v1.0_scaffold00048.25, evm_27.TU.AmTr_v1.0_scaffold00048.6, evm_27.TU.AmTr_v1.0_scaffold00048.72, evm_27.TU.AmTr_v1.0_scaffold00049.12, evm_27.TU.AmTr_v1.0_scaffold00049.143, evm_27.TU.AmTr_v1.0_scaffold00049.15, evm_27.TU.AmTr_v1.0_scaffold00049.203, evm_27.TU.AmTr_v1.0_scaffold00049.23, evm_27.TU.AmTr_v1.0_scaffold00049.231, evm_27.TU.AmTr_v1.0_scaffold00049.241, evm_27.TU.AmTr_v1.0_scaffold00049.31, evm_27.TU.AmTr_v1.0_scaffold00049.36, evm_27.TU.AmTr_v1.0_scaffold00049.61, evm_27.TU.AmTr_v1.0_scaffold00050.14, evm_27.TU.AmTr_v1.0_scaffold00050.23, evm_27.TU.AmTr_v1.0_scaffold00050.33, evm_27.TU.AmTr_v1.0_scaffold00050.34, evm_27.TU.AmTr_v1.0_scaffold00051.66,
evm_27.TU.AmTr_v1.0_scaffold00052.50, evm_27.TU.AmTr_v1.0_scaffold00052.53, evm_27.TU.AmTr_v1.0_scaffold00053.38, evm_27.TU.AmTr_v1.0_scaffold00053.46, evm_27.TU.AmTr_v1.0_scaffold00055.11, evm_27.TU.AmTr_v1.0_scaffold00055.125, evm_27.TU.AmTr_v1.0_scaffold00055.53, evm_27.TU.AmTr_v1.0_scaffold00055.55, evm_27.TU.AmTr_v1.0_scaffold00055.76, evm_27.TU.AmTr_v1.0_scaffold00056.181, evm_27.TU.AmTr_v1.0_scaffold00056.197, evm_27.TU.AmTr_v1.0_scaffold00056.198, evm_27.TU.AmTr_v1.0_scaffold00056.212, evm_27.TU.AmTr_v1.0_scaffold00057.112, evm_27.TU.AmTr_v1.0_scaffold00057.169, evm_27.TU.AmTr_v1.0_scaffold00058.121, evm_27.TU.AmTr_v1.0_scaffold00058.127, evm_27.TU.AmTr_v1.0_scaffold00058.155, evm_27.TU.AmTr_v1.0_scaffold00058.20, evm_27.TU.AmTr_v1.0_scaffold00058.47, evm_27.TU.AmTr_v1.0_scaffold00059.242, evm_27.TU.AmTr_v1.0_scaffold00059.54, evm_27.TU.AmTr_v1.0_scaffold00059.6, evm_27.TU.AmTr_v1.0_scaffold00060.138, evm_27.TU.AmTr_v1.0_scaffold00060.52,
evm_27.TU.AmTr_v1.0_scaffold00060.6, evm_27.TU.AmTr_v1.0_scaffold00060.64, evm_27.TU.AmTr_v1.0_scaffold00060.69, evm_27.TU.AmTr_v1.0_scaffold00060.87, evm_27.TU.AmTr_v1.0_scaffold00060.90, evm_27.TU.AmTr_v1.0_scaffold00060.94, evm_27.TU.AmTr_v1.0_scaffold00060.95, evm_27.TU.AmTr_v1.0_scaffold00061.227, evm_27.TU.AmTr_v1.0_scaffold00061.247, evm_27.TU.AmTr_v1.0_scaffold00062.100, evm_27.TU.AmTr_v1.0_scaffold00062.102, evm_27.TU.AmTr_v1.0_scaffold00062.103, evm_27.TU.AmTr_v1.0_scaffold00062.114, evm_27.TU.AmTr_v1.0_scaffold00062.124, evm_27.TU.AmTr_v1.0_scaffold00062.149, evm_27.TU.AmTr_v1.0_scaffold00062.203, evm_27.TU.AmTr_v1.0_scaffold00063.11, evm_27.TU.AmTr_v1.0_scaffold00063.49, evm_27.TU.AmTr_v1.0_scaffold00063.70, evm_27.TU.AmTr_v1.0_scaffold00064.107, evm_27.TU.AmTr_v1.0_scaffold00064.2, evm_27.TU.AmTr_v1.0_scaffold00064.24, evm_27.TU.AmTr_v1.0_scaffold00064.48, evm_27.TU.AmTr_v1.0_scaffold00064.88, evm_27.TU.AmTr_v1.0_scaffold00065.39,
evm_27.TU.AmTr_v1.0_scaffold00065.59, evm_27.TU.AmTr_v1.0_scaffold00066.164, evm_27.TU.AmTr_v1.0_scaffold00066.168, evm_27.TU.AmTr_v1.0_scaffold00066.69, evm_27.TU.AmTr_v1.0_scaffold00066.82, evm_27.TU.AmTr_v1.0_scaffold00067.12, evm_27.TU.AmTr_v1.0_scaffold00067.179, evm_27.TU.AmTr_v1.0_scaffold00067.189, evm_27.TU.AmTr_v1.0_scaffold00067.205, evm_27.TU.AmTr_v1.0_scaffold00067.206, evm_27.TU.AmTr_v1.0_scaffold00067.37, evm_27.TU.AmTr_v1.0_scaffold00067.57, evm_27.TU.AmTr_v1.0_scaffold00068.127, evm_27.TU.AmTr_v1.0_scaffold00068.63, evm_27.TU.AmTr_v1.0_scaffold00068.76, evm_27.TU.AmTr_v1.0_scaffold00068.80, evm_27.TU.AmTr_v1.0_scaffold00068.87, evm_27.TU.AmTr_v1.0_scaffold00068.92, evm_27.TU.AmTr_v1.0_scaffold00069.104, evm_27.TU.AmTr_v1.0_scaffold00069.12, evm_27.TU.AmTr_v1.0_scaffold00069.87, evm_27.TU.AmTr_v1.0_scaffold00069.90, evm_27.TU.AmTr_v1.0_scaffold00070.96, evm_27.TU.AmTr_v1.0_scaffold00071.209, evm_27.TU.AmTr_v1.0_scaffold00072.115,
evm_27.TU.AmTr_v1.0_scaffold00072.121, evm_27.TU.AmTr_v1.0_scaffold00072.56, evm_27.TU.AmTr_v1.0_scaffold00072.71, evm_27.TU.AmTr_v1.0_scaffold00074.107, evm_27.TU.AmTr_v1.0_scaffold00074.120, evm_27.TU.AmTr_v1.0_scaffold00074.39, evm_27.TU.AmTr_v1.0_scaffold00074.43, evm_27.TU.AmTr_v1.0_scaffold00075.64, evm_27.TU.AmTr_v1.0_scaffold00076.26, evm_27.TU.AmTr_v1.0_scaffold00076.32, evm_27.TU.AmTr_v1.0_scaffold00077.193, evm_27.TU.AmTr_v1.0_scaffold00077.33, evm_27.TU.AmTr_v1.0_scaffold00077.38, evm_27.TU.AmTr_v1.0_scaffold00077.42, evm_27.TU.AmTr_v1.0_scaffold00078.106, evm_27.TU.AmTr_v1.0_scaffold00079.56, evm_27.TU.AmTr_v1.0_scaffold00080.18, evm_27.TU.AmTr_v1.0_scaffold00080.29, evm_27.TU.AmTr_v1.0_scaffold00080.45, evm_27.TU.AmTr_v1.0_scaffold00081.33, evm_27.TU.AmTr_v1.0_scaffold00081.55, evm_27.TU.AmTr_v1.0_scaffold00084.42, evm_27.TU.AmTr_v1.0_scaffold00085.114, evm_27.TU.AmTr_v1.0_scaffold00085.43, evm_27.TU.AmTr_v1.0_scaffold00085.53,
evm_27.TU.AmTr_v1.0_scaffold00085.54, evm_27.TU.AmTr_v1.0_scaffold00085.60, evm_27.TU.AmTr_v1.0_scaffold00086.118, evm_27.TU.AmTr_v1.0_scaffold00087.21, evm_27.TU.AmTr_v1.0_scaffold00087.37, evm_27.TU.AmTr_v1.0_scaffold00088.122, evm_27.TU.AmTr_v1.0_scaffold00088.134, evm_27.TU.AmTr_v1.0_scaffold00088.46, evm_27.TU.AmTr_v1.0_scaffold00088.70, evm_27.TU.AmTr_v1.0_scaffold00089.24, evm_27.TU.AmTr_v1.0_scaffold00089.47, evm_27.TU.AmTr_v1.0_scaffold00089.95, evm_27.TU.AmTr_v1.0_scaffold00090.59, evm_27.TU.AmTr_v1.0_scaffold00091.4, evm_27.TU.AmTr_v1.0_scaffold00091.53, evm_27.TU.AmTr_v1.0_scaffold00091.61, evm_27.TU.AmTr_v1.0_scaffold00092.158, evm_27.TU.AmTr_v1.0_scaffold00092.33, evm_27.TU.AmTr_v1.0_scaffold00092.55, evm_27.TU.AmTr_v1.0_scaffold00092.62, evm_27.TU.AmTr_v1.0_scaffold00095.142, evm_27.TU.AmTr_v1.0_scaffold00095.19, evm_27.TU.AmTr_v1.0_scaffold00095.91, evm_27.TU.AmTr_v1.0_scaffold00096.57, evm_27.TU.AmTr_v1.0_scaffold00096.8,
evm_27.TU.AmTr_v1.0_scaffold00097.26, evm_27.TU.AmTr_v1.0_scaffold00098.54, evm_27.TU.AmTr_v1.0_scaffold00099.92, evm_27.TU.AmTr_v1.0_scaffold00100.5, evm_27.TU.AmTr_v1.0_scaffold00100.65, evm_27.TU.AmTr_v1.0_scaffold00101.26, evm_27.TU.AmTr_v1.0_scaffold00101.83, evm_27.TU.AmTr_v1.0_scaffold00102.26, evm_27.TU.AmTr_v1.0_scaffold00102.67, evm_27.TU.AmTr_v1.0_scaffold00106.125, evm_27.TU.AmTr_v1.0_scaffold00106.3, evm_27.TU.AmTr_v1.0_scaffold00106.38, evm_27.TU.AmTr_v1.0_scaffold00106.87, evm_27.TU.AmTr_v1.0_scaffold00108.30, evm_27.TU.AmTr_v1.0_scaffold00109.19, evm_27.TU.AmTr_v1.0_scaffold00109.53, evm_27.TU.AmTr_v1.0_scaffold00110.119, evm_27.TU.AmTr_v1.0_scaffold00110.38, evm_27.TU.AmTr_v1.0_scaffold00110.81, evm_27.TU.AmTr_v1.0_scaffold00111.101, evm_27.TU.AmTr_v1.0_scaffold00112.29, evm_27.TU.AmTr_v1.0_scaffold00114.14, evm_27.TU.AmTr_v1.0_scaffold00114.41, evm_27.TU.AmTr_v1.0_scaffold00117.17, evm_27.TU.AmTr_v1.0_scaffold00118.11,
evm_27.TU.AmTr_v1.0_scaffold00119.109, evm_27.TU.AmTr_v1.0_scaffold00119.6, evm_27.TU.AmTr_v1.0_scaffold00120.45, evm_27.TU.AmTr_v1.0_scaffold00120.47, evm_27.TU.AmTr_v1.0_scaffold00121.18, evm_27.TU.AmTr_v1.0_scaffold00121.31, evm_27.TU.AmTr_v1.0_scaffold00121.7, evm_27.TU.AmTr_v1.0_scaffold00122.5, evm_27.TU.AmTr_v1.0_scaffold00123.3, evm_27.TU.AmTr_v1.0_scaffold00124.12, evm_27.TU.AmTr_v1.0_scaffold00124.25, evm_27.TU.AmTr_v1.0_scaffold00124.30, evm_27.TU.AmTr_v1.0_scaffold00126.46, evm_27.TU.AmTr_v1.0_scaffold00126.50, evm_27.TU.AmTr_v1.0_scaffold00126.67, evm_27.TU.AmTr_v1.0_scaffold00127.22, evm_27.TU.AmTr_v1.0_scaffold00128.25, evm_27.TU.AmTr_v1.0_scaffold00128.31, evm_27.TU.AmTr_v1.0_scaffold00129.98, evm_27.TU.AmTr_v1.0_scaffold00130.10, evm_27.TU.AmTr_v1.0_scaffold00131.47, evm_27.TU.AmTr_v1.0_scaffold00131.66, evm_27.TU.AmTr_v1.0_scaffold00131.79, evm_27.TU.AmTr_v1.0_scaffold00132.23, evm_27.TU.AmTr_v1.0_scaffold00132.26,
evm_27.TU.AmTr_v1.0_scaffold00133.22, evm_27.TU.AmTr_v1.0_scaffold00133.51, evm_27.TU.AmTr_v1.0_scaffold00134.17, evm_27.TU.AmTr_v1.0_scaffold00134.38, evm_27.TU.AmTr_v1.0_scaffold00135.37, evm_27.TU.AmTr_v1.0_scaffold00136.22, evm_27.TU.AmTr_v1.0_scaffold00136.45, evm_27.TU.AmTr_v1.0_scaffold00136.7, evm_27.TU.AmTr_v1.0_scaffold00137.56, evm_27.TU.AmTr_v1.0_scaffold00137.63, evm_27.TU.AmTr_v1.0_scaffold00137.7, evm_27.TU.AmTr_v1.0_scaffold00138.26, evm_27.TU.AmTr_v1.0_scaffold00138.38, evm_27.TU.AmTr_v1.0_scaffold00138.50, evm_27.TU.AmTr_v1.0_scaffold00138.9, evm_27.TU.AmTr_v1.0_scaffold00139.17, evm_27.TU.AmTr_v1.0_scaffold00140.19, evm_27.TU.AmTr_v1.0_scaffold00141.31, evm_27.TU.AmTr_v1.0_scaffold00144.28, evm_27.TU.AmTr_v1.0_scaffold00144.36, evm_27.TU.AmTr_v1.0_scaffold00144.49, evm_27.TU.AmTr_v1.0_scaffold00144.58, evm_27.TU.AmTr_v1.0_scaffold00144.60, evm_27.TU.AmTr_v1.0_scaffold00146.11, evm_27.TU.AmTr_v1.0_scaffold00146.19,
evm_27.TU.AmTr_v1.0_scaffold00147.31, evm_27.TU.AmTr_v1.0_scaffold00148.36, evm_27.TU.AmTr_v1.0_scaffold00148.8, evm_27.TU.AmTr_v1.0_scaffold00149.48, evm_27.TU.AmTr_v1.0_scaffold00149.76, evm_27.TU.AmTr_v1.0_scaffold00149.80, evm_27.TU.AmTr_v1.0_scaffold00154.16, evm_27.TU.AmTr_v1.0_scaffold00154.29, evm_27.TU.AmTr_v1.0_scaffold00154.38, evm_27.TU.AmTr_v1.0_scaffold00154.43, evm_27.TU.AmTr_v1.0_scaffold00156.21, evm_27.TU.AmTr_v1.0_scaffold00158.10, evm_27.TU.AmTr_v1.0_scaffold00158.21, evm_27.TU.AmTr_v1.0_scaffold00160.20, evm_27.TU.AmTr_v1.0_scaffold00161.20, evm_27.TU.AmTr_v1.0_scaffold00164.11, evm_27.TU.AmTr_v1.0_scaffold00164.15, evm_27.TU.AmTr_v1.0_scaffold00164.38, evm_27.TU.AmTr_v1.0_scaffold00165.37, evm_27.TU.AmTr_v1.0_scaffold00165.48, evm_27.TU.AmTr_v1.0_scaffold00165.49, evm_27.TU.AmTr_v1.0_scaffold00166.33, evm_27.TU.AmTr_v1.0_scaffold00168.10, evm_27.TU.AmTr_v1.0_scaffold00170.3, evm_27.TU.AmTr_v1.0_scaffold00173.15,
evm_27.TU.AmTr_v1.0_scaffold00174.25, evm_27.TU.AmTr_v1.0_scaffold00180.7, evm_27.TU.AmTr_v1.0_scaffold00181.11, evm_27.TU.AmTr_v1.0_scaffold00181.21, evm_27.TU.AmTr_v1.0_scaffold00181.36, evm_27.TU.AmTr_v1.0_scaffold00184.11, evm_27.TU.AmTr_v1.0_scaffold00186.21, evm_27.TU.AmTr_v1.0_scaffold00188.9, evm_27.TU.AmTr_v1.0_scaffold00198.4, evm_27.TU.AmTr_v1.0_scaffold00199.12, evm_27.TU.AmTr_v1.0_scaffold00200.2, evm_27.TU.AmTr_v1.0_scaffold00226.6, evm_27.TU.AmTr_v1.0_scaffold00248.1, evm_27.TU.AmTr_v1.0_scaffold00252.2, evm_27.TU.AmTr_v1.0_scaffold00256.1, evm_27.TU.AmTr_v1.0_scaffold00265.2, evm_27.TU.AmTr_v1.0_scaffold00391.2, evm_27.TU.AmTr_v1.0_scaffold00479.2, evm_27.TU.AmTr_v1.0_scaffold00479.3, evm_27.TU.AmTr_v1.0_scaffold00528.1, evm_27.TU.AmTr_v1.0_scaffold00586.1, evm_27.TU.AmTr_v1.0_scaffold00841.1, evm_27.TU.AmTr_v1.0_scaffold01058.1, evm_27.TU.AmTr_v1.0_scaffold01229.1, evm_27.TU.AmTr_v1.0_scaffold01234.1,
evm_27.TU.AmTr_v1.0_scaffold02101.1, evm_27.TU.AmTr_v1.0_scaffold02385.1, evm_27.TU.AmTr_v1.0_scaffold02389.1, evm_27.TU.AmTr_v1.0_scaffold02587.1, evm_27.TU.AmTr_v1.0_scaffold02611.3, evm_27.TU.AmTr_v1.0_scaffold03230.1, evm_27.TU.AmTr_v1.0_scaffold03314.1, evm_27.TU.AmTr_v1.0_scaffold04488.1, evm_27.TU.AmTr_v1.0_scaffold04850.1, evm_27.TU.AmTr_v1.0_scaffold04853.1, evm_27.TU.AmTr_v1.0_scaffold04997.1, evm_27.TU.AmTr_v1.0_scaffold05303.1, evm_27.TU.AmTr_v1.0_scaffold05472.1
